# Redox homeostasis > thiol-based redox regulation > thioredoxin activities > plastidial thioredoxin (CDSP32)

Organism: Oryza alta
Source: MapMan bin assignment (PLAZA 5.0)

Genes assigned to this bin (2):
- GWHGAZTO043795
- GWHGAZTO091348

Identifier: 10.4.3.10
Parent bin: Redox homeostasis > thiol-based redox regulation > thioredoxin activities
